Pathway: alpha-Linolenic acid metabolism - Streptomyces koyangensis
KEGG pathway sky00592
Organism: Streptomyces koyangensis (Prokaryotes > Bacteria > Actinomycetota > Streptomyces)
Genes are placed on KEGG's reference pathway by orthology. The organism may not use every step.
Class: Metabolism > Lipid metabolism

Reactions
* OPC8-CoA => trans-2-Enoyl-OPC8-CoA. OPC8-CoA + FAD <=> trans-2-Enoyl-OPC8-CoA + FADH2 (R07888, EC 1.3.3.6). Catalysed by acyl-CoA oxidase: D0C37_13490, D0C37_30895.
* 3-Oxo-OPC8-CoA => OPC6-CoA. OPC6-CoA + Acetyl-CoA <=> CoA + 3-Oxo-OPC8-CoA (R07891, EC 2.3.1.16). Catalysed by acetyl-CoA acyltransferase: D0C37_05190.
* OPC6-CoA => trans-2-Enoyl-OPC6-CoA. OPC6-CoA + FAD <=> trans-2-Enoyl-OPC6-CoA + FADH2 (R07892, EC 1.3.3.6). Catalysed by acyl-CoA oxidase: D0C37_13490, D0C37_30895.
* 3-Oxo-OPC6-CoA => OPC4-CoA. OPC4-CoA + Acetyl-CoA <=> CoA + 3-Oxo-OPC6-CoA (R07895, EC 2.3.1.16). Catalysed by acetyl-CoA acyltransferase: D0C37_05190.
* OPC4-CoA => trans-2-Enoyl-OPC4-CoA. OPC4-CoA + FAD <=> trans-2-Enoyl-OPC4-CoA + FADH2 (R07896, EC 1.3.3.6). Catalysed by acyl-CoA oxidase: D0C37_13490, D0C37_30895.
* 3-Oxo-OPC4-CoA => (+)-7-Isojasmonic acid CoA. (+)-7-Isojasmonic acid CoA + Acetyl-CoA <=> CoA + 3-Oxo-OPC4-CoA (R07899, EC 2.3.1.16). Catalysed by acetyl-CoA acyltransferase: D0C37_05190.
